MapMan bin: Protein homeostasis > ubiquitin-proteasome system > N-degron pathways > Pro/N-degron pathway > GID ubiquitination complex > ubiquitin ligase component GID2
Species: Chenopodium quinoa
Database: MapMan bin assignment (PLAZA 5.0)
Identifier: 19.2.1.3.1.2
Parent bin: Protein homeostasis > ubiquitin-proteasome system > N-degron pathways > Pro/N-degron pathway > GID ubiquitination complex

Genes assigned to this bin (4):
- AUR62010991
- AUR62021502
- AUR62030913
- LOC110740034 (protein RMD5 homolog A-like)
